Organism: Coffea canephora
Source: MapMan bin assignment (PLAZA 5.0)

Genes assigned to this bin (1):
- Cc10_g14690

MapMan bin: RNA processing > organelle machinery > pre-mRNA splicing > mitochondrial RNA splicing > splicing factor (SLO3)
Identifier: 16.11.4.2.6
Parent bin: RNA processing > organelle machinery > pre-mRNA splicing > mitochondrial RNA splicing
